Idiomarina abyssalis MSP-CT

Carbohydrate-active enzymes of this genome, by CAZy family (locus or protein name [GenBank protein]).
Taxonomy ID: 86102
Lineage: cellular organisms; Bacteria; Pseudomonadati; Pseudomonadota; Gammaproteobacteria; Alteromonadales; Idiomarinaceae; Idiomarina
Glycoside Hydrolases (GH) in 11 proteins; GlycosylTransferases (GT) in 16 proteins; Carbohydrate Esterases (CE) in 1 proteins; Carbohydrate-Binding Modules (CBM) in 3 proteins

GH3 (1): K5X84_04635 (NagZ) [QZN91793.1]
GH23 (3): K5X84_02695 (MltF) [QZN91446.1]; K5X84_00900 [QZN91117.1]; K5X84_00060 [QZN90958.1]
GH23+CBM50+CBM50+CBM50 (1): K5X84_07910 [QZN90103.1]
GH73 (1): K5X84_03375 (FlgJ) [QZN91565.1]
GH103 (2): K5X84_08595 [QZN90221.1]; K5X84_04410 (MltB) [QZN91757.1]
GHnc (3): K5X84_06175 [QZN89781.1]; K5X84_08070 [QZN90133.1]; K5X84_04405 [QZN91756.1]
GT1 (1): K5X84_08480 [QZN90200.1]
GT2 (5): K5X84_06755 [QZN89888.1]; K5X84_02540 [QZN91419.1]; K5X84_02435 [QZN91400.1]; K5X84_02555 [QZN91422.1]; K5X84_00460 [QZN91034.1]
GT4 (2): K5X84_02550 [QZN91421.1]; K5X84_00405 [QZN91023.1]
GT19 (1): K5X84_07335 (LpxB) [QZN89996.1]
GT28 (1): K5X84_02035 (MurG) [QZN91325.1]
GT30 (1): K5X84_09445 [QZN90379.1]
GT51 (2): K5X84_11740 [QZN90801.1]; K5X84_10615 (MrcB) [QZN90597.1]
GT119 (2): K5X84_04415 (RodA) [QZN91758.1]; K5X84_02030 (FtsW) [QZN91324.1]
GTnc (1): K5X84_03435 (PseG) [QZN91577.1]
CE11 (1): K5X84_02065 (LpxC) [QZN91330.1]
CBM50 (2): K5X84_06970 [QZN89928.1]; K5X84_01485 [QZN91225.1]